Organism: Brassica napus
Source: MapMan bin assignment (PLAZA 5.0)

Genes assigned to this bin (16):
A10p01970, A07p26520, A09p04030, C05p01910, C06p28940, A01p33390, C03p48240, C04p45680, C01p42660, A05p33150, A03p39780, C09p04240, A06p39930, C05p50090, C07p38230, A04p12030

MapMan bin: Phytohormone action > cytokinin > perception and signal transduction > signal transducer (AHP)
Identifier: 11.4.2.2
Parent bin: Phytohormone action > cytokinin > perception and signal transduction
